Dimethylallyl diphosphate biosynthesis in Planifilum fimeticola

Class: Isoprenoid biosynthesis. Proteins placed by automatic annotation (unreviewed entries).

Sub-pathway: dimethylallyl diphosphate from (2E)-4-hydroxy-3-methylbutenyl diphosphate
Step 1 of 1: 4-hydroxy-3-methylbut-2-enyl diphosphate reductase (EC 1.17.7.4). Genes: ispH (CLV97_11338, A0A2T0LEA7)
  dimethylallyl diphosphate + 2 oxidized [2Fe-2S]-[ferredoxin] + H2O = (2E)-4-hydroxy-3-methylbut-2-enyl diphosphate + 2 reduced [2Fe-2S]-[ferredoxin] + 2 H(+) [RHEA:24825]
  isopentenyl diphosphate + 2 oxidized [2Fe-2S]-[ferredoxin] + H2O = (2E)-4-hydroxy-3-methylbut-2-enyl diphosphate + 2 reduced [2Fe-2S]-[ferredoxin] + 2 H(+) [RHEA:24488]
